Urea degradation in Gordonia malaquae NBRC 108250

Class: Nitrogen metabolism. Proteins placed by automatic annotation (unreviewed entries).

Sub-pathway: CO(2) and NH(3) from urea (urease route)
Step 1 of 1: urease (EC 3.5.1.5). Genes: ureC (GM1_002_01080, M3UFY6)
  urea + 2 H2O + H(+) = hydrogencarbonate + 2 NH4(+) [RHEA:20557]
